Riboflavin biosynthesis in Rhodobium orientis

Class: Cofactor biosynthesis. Proteins placed by automatic annotation (unreviewed entries).

Sub-pathway: 2-hydroxy-3-oxobutyl phosphate from D-ribulose 5-phosphate
Step 1 of 1: 3,4-dihydroxy-2-butanone-4-phosphate synthase (EC 4.1.99.12). Genes: ribB (CH339_23455, A0A327JG81)
  D-ribulose 5-phosphate = (2S)-2-hydroxy-3-oxobutyl phosphate + formate + H(+) [RHEA:18457]

Sub-pathway: 5-amino-6-(D-ribitylamino)uracil from GTP
Step 2 of 4: diaminohydroxyphosphoribosylaminopyrimidine deaminase (EC 3.5.4.26); 5-amino-6-(5-phosphoribosylamino)uracil reductase (EC 1.1.1.193). Genes: ribD (CH339_10155, A0A327JNZ5)
  2,5-diamino-6-hydroxy-4-(5-phosphoribosylamino)-pyrimidine + H2O + H(+) = 5-amino-6-(5-phospho-D-ribosylamino)uracil + NH4(+) [RHEA:21868]
  5-amino-6-(5-phospho-D-ribitylamino)uracil + NADP(+) = 5-amino-6-(5-phospho-D-ribosylamino)uracil + NADPH + H(+) [RHEA:17845]

Sub-pathway: riboflavin from 2-hydroxy-3-oxobutyl phosphate and 5-amino-6-(D-ribitylamino)uracil
Step 1 of 2: 6,7-dimethyl-8-ribityllumazine synthase (EC 2.5.1.78). Genes: ribH (CH339_10165, A0A327JM95)
  (2S)-2-hydroxy-3-oxobutyl phosphate + 5-amino-6-(D-ribitylamino)uracil = 6,7-dimethyl-8-(1-D-ribityl)lumazine + phosphate + 2 H2O + H(+) [RHEA:26152]

Not placed at a step:
Other members. Genes: CH339_23415 (A0A327JG65)
